1,4-dihydroxy-2-naphthoate biosynthesis in Chlorobium ferrooxidans DSM 13031

Class: Quinol/quinone metabolism. Proteins placed by automatic annotation (unreviewed entries).

Sub-pathway: 1,4-dihydroxy-2-naphthoate from chorismate
Step 1 of 7: isochorismate synthase (EC 5.4.4.2). Genes: menF (CferDRAFT_2101, Q0YUD5)
  chorismate = isochorismate [RHEA:18985]
Step 2 of 7: 2-succinyl-5-enolpyruvyl-6-hydroxy-3-cyclohexene-1-carboxylic-acid synthase (EC 2.2.1.9). Genes: menD (CferDRAFT_2102, Q0YUD4)
  isochorismate + 2-oxoglutarate + H(+) = 5-enolpyruvoyl-6-hydroxy-2-succinyl-cyclohex-3-ene-1-carboxylate + CO2 [RHEA:25593]
Step 3 of 7: 2-succinyl-6-hydroxy-2,4-cyclohexadiene-1-carboxylate synthase (EC 4.2.99.20). Genes: menH (CferDRAFT_2105, Q0YUD0)
  5-enolpyruvoyl-6-hydroxy-2-succinyl-cyclohex-3-ene-1-carboxylate = (1R,6R)-6-hydroxy-2-succinyl-cyclohexa-2,4-diene-1-carboxylate + pyruvate [RHEA:25597]
Step 4 of 7: o-succinylbenzoate synthase (EC 4.2.1.113). Genes: menC (CferDRAFT_2107, Q0YUC8)
  (1R,6R)-6-hydroxy-2-succinyl-cyclohexa-2,4-diene-1-carboxylate = 2-succinylbenzoate + H2O [RHEA:10196]
Step 6 of 7: 1,4-dihydroxy-2-naphthoyl-CoA synthase (EC 4.1.3.36). Genes: menB (CferDRAFT_2106, Q0YUC9)
  2-succinylbenzoyl-CoA + H(+) = 1,4-dihydroxy-2-naphthoyl-CoA + H2O [RHEA:26562]
